Path2Models BMID000000141690: Limonene and pinene degradation
Organism: Photorhabdus luminescens subsp. laumondii (strain TT01)
5 reactions and 5 genes.
The model assigns no subsystems; reactions are grouped by the KEGG pathway of their KEGG reaction, so a group may be only a fragment of its pathway. Arrows are two-way because the pipeline did not curate directions.

1. alpha-Pinene dehydrogenase, EC 1.14.-.-
   H2O + Myrtenol + an oxidized electron acceptor <=> AH2 + dioxygen + alpha-pinene  (intracellular)
   Genes: plu0296 or plu1219

2. alpha-Pinene monooxygenase, EC 1.14.-.-
   H2O + pinocarveol <=> 2 H(+) + dioxygen + alpha-pinene + 2 e(-)  (intracellular)
   Genes: plu0296 or plu1219

3. Aldehyde:NAD+ oxidoreductase, EC 1.2.1.3
   H2O + perillyl aldehyde + NAD(+) <=> 2 H(+) + NADH(2-) + perillate  (intracellular)
   Genes: plu0142

4. trans-2-Methyl-5-isopropylhexa-2,5-dienoyl-CoA hydro-lyase, EC 4.2.1.17
   3-Hydroxy-2,6-dimethyl-5-methylene-heptanoyl-CoA <=> trans-2-Methyl-5-isopropylhexa-2,5-dienoyl-CoA + H2O  (intracellular)
   Genes: plu3200 or plu4402

5. cis-2-Methyl-5-isopropylhexa-2,5-dienoyl-CoA hydro-lyase, EC 4.2.1.17
   3-Hydroxy-2,6-dimethyl-5-methylene-heptanoyl-CoA <=> cis-2-Methyl-5-isopropylhexa-2,5-dienoyl-CoA + H2O  (intracellular)
   Genes: plu3200 or plu4402

Genes: plu0296, plu1219, plu0142, plu3200, plu4402